Heparan sulfate biosynthesis in Wuchereria bancrofti

Class: Glycan metabolism. Proteins placed by automatic annotation (unreviewed entries).

Member: protein xylosyltransferase (EC 2.4.2.26). Genes: WBA_LOCUS8644 (A0A3P7FXI2)
  L-seryl-[protein] + UDP-alpha-D-xylose = 3-O-(beta-D-xylosyl)-L-seryl-[protein] + UDP + H(+) [RHEA:50192]
Other members. Genes: WBA_LOCUS11985 (A0A3P7EK13)
